Thiamine diphosphate biosynthesis in Modicisalibacter xianhensis

Class: Cofactor biosynthesis. Proteins placed by automatic annotation (unreviewed entries).

Sub-pathway: thiamine phosphate from 4-amino-2-methyl-5-diphosphomethylpyrimidine and 4-methyl-5-(2-phosphoethyl)-thiazole
Step 1 of 1: thiamine phosphate synthase (EC 2.5.1.3). Genes: thiE (SAMN04487959_10623, A0A1I3B7Q5)
  2-(2-carboxy-4-methylthiazol-5-yl)ethyl phosphate + 4-amino-2-methyl-5-(diphosphooxymethyl)pyrimidine + 2 H(+) = thiamine phosphate + CO2 + diphosphate [RHEA:47848]
  4-methyl-5-(2-phosphooxyethyl)-thiazole + 4-amino-2-methyl-5-(diphosphooxymethyl)pyrimidine + H(+) = thiamine phosphate + diphosphate [RHEA:22328]
  2-[(2R,5Z)-2-carboxy-4-methylthiazol-5(2H)-ylidene]ethyl phosphate + 4-amino-2-methyl-5-(diphosphooxymethyl)pyrimidine + 2 H(+) = thiamine phosphate + CO2 + diphosphate [RHEA:47844]

Sub-pathway: thiamine diphosphate from thiamine phosphate
Step 1 of 1: thiamine-phosphate kinase (EC 2.7.4.16). Genes: thiL (SAMN04487959_101352, A0A1I2YCV2)
  thiamine phosphate + ATP = thiamine diphosphate + ADP [RHEA:15913]

Not placed at a step:
Member: tRNA uracil 4-sulfurtransferase (EC 2.8.1.4). Genes: thiI (SAMN04487959_104272, A0A1I3ACP7)
  [ThiI sulfur-carrier protein]-S-sulfanyl-L-cysteine + a uridine in tRNA + 2 reduced [2Fe-2S]-[ferredoxin] + ATP + H(+) = [ThiI sulfur-carrier protein]-L-cysteine + a 4-thiouridine in tRNA + 2 oxidized [2Fe-2S]-[ferredoxin] + AMP + diphosphate [RHEA:24176]
  [ThiS sulfur-carrier protein]-C-terminal Gly-Gly-AMP + S-sulfanyl-L-cysteinyl-[cysteine desulfurase] + AH2 = [ThiS sulfur-carrier protein]-C-terminal-Gly-aminoethanethioate + L-cysteinyl-[cysteine desulfurase] + A + AMP + 2 H(+) [RHEA:43340]
Member: phosphomethylpyrimidine synthase (EC 4.1.99.17). Genes: thiC (SAMN04487959_11099, A0A1I3D9U5)
  5-amino-1-(5-phospho-beta-D-ribosyl)imidazole + S-adenosyl-L-methionine = 4-amino-2-methyl-5-(phosphooxymethyl)pyrimidine + CO + 5'-deoxyadenosine + formate + L-methionine + 3 H(+) [RHEA:24840]
Member: thiazole synthase (EC 2.8.1.10). Genes: thiG (SAMN04487959_106153, A0A1I3BD46)
  [ThiS sulfur-carrier protein]-C-terminal-Gly-aminoethanethioate + 2-iminoacetate + 1-deoxy-D-xylulose 5-phosphate = [ThiS sulfur-carrier protein]-C-terminal Gly-Gly + 2-[(2R,5Z)-2-carboxy-4-methylthiazol-5(2H)-ylidene]ethyl phosphate + 2 H2O + H(+) [RHEA:26297]
Member: aminopyrimidine aminohydrolase (EC 3.5.99.2). Genes: SAMN04487959_110101 (A0A1I3D9P1)
  4-amino-5-aminomethyl-2-methylpyrimidine + H2O = 4-amino-5-hydroxymethyl-2-methylpyrimidine + NH4(+) [RHEA:31799]
  thiamine + H2O = 5-(2-hydroxyethyl)-4-methylthiazole + 4-amino-5-hydroxymethyl-2-methylpyrimidine + H(+) [RHEA:17509]
Other members. Genes: SAMN04487959_10622 (A0A1I3B803), SAMN04487959_106172 (A0A1I3BDZ3), SAMN04487959_11814 (A0A1I3FFP4)
